Organism: Bos taurus
EC: 6.1.1.1
Copies in the complex: 2

## Reactions catalysed
Adenosine triphosphate + L-Tyrosine + tRNA(Tyr) => Adenosine monophosphate + Pyrophosphate + L-Tyrosyl-tRNA(Tyr)

Enzyme or complex: Tyrosine--tRNA ligase, mitochondrial (Tyrosine--tRNA ligase, YARS2, UniProt A5D7G0)